MIEF1: predicted functional interactions
Reactome functional interaction network. Organism: Homo sapiens.

- MIEF1 has a predicted functional interaction (classifier score) with DNM1L (0.91).